Organism: Halosegnis rubeus. Proteins placed by automatic annotation (unreviewed entries).

Sub-pathway: 5-amino-1-(5-phospho-D-ribosyl)imidazole from N(2)-formyl-N(1)-(5-phospho-D-ribosyl)glycinamide
Step 1 of 2: phosphoribosylformylglycinamidine synthase (EC 6.3.5.3). Genes: purL (DM867_12280, A0A5N5U430), purS (DM867_00850, A0A5N5ULL2)
  N(2)-formyl-N(1)-(5-phospho-beta-D-ribosyl)glycinamide + L-glutamine + ATP + H2O = 2-formamido-N(1)-(5-O-phospho-beta-D-ribosyl)acetamidine + L-glutamate + ADP + phosphate + H(+) [RHEA:17129]
Step 1 of 2: phosphoribosylformylglycinamidine synthase (EC 6.3.5.3); glutaminase (EC 3.5.1.2). Genes: purQ (DM867_00845, A0A5N5UAS8)
  N(2)-formyl-N(1)-(5-phospho-beta-D-ribosyl)glycinamide + L-glutamine + ATP + H2O = 2-formamido-N(1)-(5-O-phospho-beta-D-ribosyl)acetamidine + L-glutamate + ADP + phosphate + H(+) [RHEA:17129]
  L-glutamine + H2O = L-glutamate + NH4(+) [RHEA:15889]
Step 2 of 2: phosphoribosylformylglycinamidine cyclo-ligase (EC 6.3.3.1). Genes: purM (DM867_10980, A0A5N5U3P2)
  2-formamido-N(1)-(5-O-phospho-beta-D-ribosyl)acetamidine + ATP = 5-amino-1-(5-phospho-beta-D-ribosyl)imidazole + ADP + phosphate + H(+) [RHEA:23032]

Sub-pathway: 5-amino-1-(5-phospho-D-ribosyl)imidazole-4-carboxylate from 5-amino-1-(5-phospho-D-ribosyl)imidazole (N5-CAIR route)
Step 1 of 2: 5-(carboxyamino)imidazole ribonucleotide synthase (EC 6.3.4.18). Genes: purK (DM867_07240, A0A5N5UAM0)
  5-amino-1-(5-phospho-beta-D-ribosyl)imidazole + hydrogencarbonate + ATP = 5-carboxyamino-1-(5-phospho-D-ribosyl)imidazole + ADP + phosphate + 2 H(+) [RHEA:19317]
Step 2 of 2: 5-(carboxyamino)imidazole ribonucleotide mutase (EC 5.4.99.18). Genes: purE (DM867_07245, A0A5N5UB54)
  5-carboxyamino-1-(5-phospho-D-ribosyl)imidazole + H(+) = 5-amino-1-(5-phospho-D-ribosyl)imidazole-4-carboxylate [RHEA:13193]

Sub-pathway: 5-amino-1-(5-phospho-D-ribosyl)imidazole-4-carboxamide from 5-amino-1-(5-phospho-D-ribosyl)imidazole-4-carboxylate
Step 2 of 2: adenylosuccinate lyase (EC 4.3.2.2). Genes: purB (DM867_10490, A0A5N5UJ34)
  N(6)-(1,2-dicarboxyethyl)-AMP = fumarate + AMP [RHEA:16853]
  (2S)-2-[5-amino-1-(5-phospho-beta-D-ribosyl)imidazole-4-carboxamido]succinate = 5-amino-1-(5-phospho-beta-D-ribosyl)imidazole-4-carboxamide + fumarate [RHEA:23920]

Sub-pathway: IMP from 5-formamido-1-(5-phospho-D-ribosyl)imidazole-4-carboxamide
Step 1 of 1: IMP cyclohydrolase (EC 3.5.4.10). Genes: purO (DM867_04255, A0A5N5UJ45)
  IMP + H2O = 5-formamido-1-(5-phospho-D-ribosyl)imidazole-4-carboxamide [RHEA:18445]

Sub-pathway: N(1)-(5-phospho-D-ribosyl)glycinamide from 5-phospho-alpha-D-ribose 1-diphosphate
Step 1 of 2: amidophosphoribosyltransferase (EC 2.4.2.14). Genes: purF (DM867_07835, A0A5N5UJV5)
  5-phospho-beta-D-ribosylamine + L-glutamate + diphosphate = 5-phospho-alpha-D-ribose 1-diphosphate + L-glutamine + H2O [RHEA:14905]
Step 2 of 2: phosphoribosylamine--glycine ligase (EC 6.3.4.13). Genes: purD (DM867_09815, A0A5N5U694)
  5-phospho-beta-D-ribosylamine + glycine + ATP = N(1)-(5-phospho-beta-D-ribosyl)glycinamide + ADP + phosphate + H(+) [RHEA:17453]

Not placed at a step:
Other members. Genes: purH (DM867_10485, A0A5N5UI14), DM867_00860 (A0A5N5UMF1)

Pathway: IMP biosynthesis via de novo pathway (purine metabolism) in Halosegnis rubeus.
